One subsystem of Gut microbiome atlas model msp_1745, a genome-scale metabolic model of Candidatus Melainabacteria bacterium js4906-23-3 S14 33 15 (metagenomic species pangenome msp_1745): 16 reactions.
The model file names no subsystems; reactions are grouped by the subsystem or pathway that their identifiers have in BiGG, VMH, KEGG or MetaCyc, so a group may be only a fragment of its pathway.

1. L-Arginine carboxy-lyase, EC 4.1.1.19
   L-Arginine + H+ => CO2 + Agmatine  (cytosol)

2. Agmatine amidinohydrolase, EC 3.5.3.11
   H2O + Agmatine => Urea + Putrescine  (cytosol)

3. putrescine:2-oxoglutarate aminotransferase, EC 2.6.1.29, 2.6.1.82
   2-Oxoglutarate + Putrescine <=> L-Glutamate + 4-Aminobutanal  (cytosol)

4. ATP:L-glutamate 5-phosphotransferase, EC 2.7.2.11
   ATP + L-Glutamate + H+ <=> ADP + L-Glutamyl 5-phosphate  (cytosol)

5. L-Glutamate-5-semialdehyde:NADP+ 5-oxidoreductase (phosphorylationg), EC 1.2.1.41
   NADP + Phosphate + L-Glutamate5-semialdehyde <=> NADPH + L-Glutamyl 5-phosphate  (cytosol)

6. Acetyl-CoA:L-glutamate N-acetyltransferase, EC 2.3.1.1
   Acetyl-CoA + L-Glutamate => CoA + H+ + N-Acetyl-L-glutamate  (cytosol)

7. ATP:N-acetyl-L-glutamate 5-phosphotransferase, EC 2.7.2.8
   ATP + H+ + N-Acetyl-L-glutamate <=> ADP + n-acetylglutamyl-phosphate  (cytosol)

8. N-Acetyl-L-glutamate-5-semialdehyde:NADP+ 5-oxidoreductase, EC 1.2.1.38
   NADP + Phosphate + 2-Acetamido-5-oxopentanoate <=> NADPH + n-acetylglutamyl-phosphate  (cytosol)

9. N2-Acetyl-L-ornithine:2-oxoglutarate aminotransferase, EC 2.6.1.11
   2-Oxoglutarate + N-Acetylornithine <=> L-Glutamate + 2-Acetamido-5-oxopentanoate  (cytosol)

10. 4-aminobutanal:NAD+ 1-oxidoreductase, EC 1.2.1.19, 1.2.1.3
   H2O + NAD + 4-Aminobutanal => NADH + 2 H+ + GABA  (cytosol)

11. N2-Acetyl-L-ornithine amidohydrolase, EC 3.5.1.14, 3.5.1.16
   H2O + N-Acetylornithine => Acetate + Ornithine  (cytosol)

12. L-Ornithine carboxy-lyase, EC 4.1.1.17
   Ornithine + H+ => CO2 + Putrescine  (cytosol)

13. L-Proline:NAD+ 5-oxidoreductase, EC 1.5.1.2
   NAD + L-Proline <=> NADH + H+ + 1-Pyrroline-5-carboxylate  (cytosol)

14. L-Proline:NADP+ 5-oxidoreductase, EC 1.5.1.2
   NADP + L-Proline <=> NADPH + H+ + 1-Pyrroline-5-carboxylate  (cytosol)

15. trans-4-Hydroxy-L-proline:NAD+ 5-oxidoreductase, EC 1.5.1.2, 1.5.1.12
   NAD + trans-4-Hydroxy-L-proline <=> NADH + H+ + 3-Hydroxy-L-1-pyrroline-5-carboxylate  (cytosol)

16. trans-4-Hydroxy-L-proline:NADP+ 5-oxidoreductase, EC 1.5.1.2, 1.5.1.12
   NADP + trans-4-Hydroxy-L-proline <=> NADPH + H+ + 3-Hydroxy-L-1-pyrroline-5-carboxylate  (cytosol)

Subsystem: Arginine and proline metabolism